ecModel (Yeast-Species-GEMs, ec_Naumovozyma_castellii_GEM): Endocytosis
Organism: Naumovozyma castellii
24 reactions and 2 genes.

- ATP + 1-phosphatidyl-1D-myo-inositol 4-phosphate (1-16:0, 2-16:1) -> ADP + H+ + 1-phosphatidyl-1D-myo-inositol 4,5-bisphosphate (1-16:0, 2-16:1) in the nucleus. PI 4-P 5-kinase (1-16:0, 2-16:1), nucleus (EC 2.7.1.68), encoded by MSS4 [G0VBQ0_NAUCC].
- ATP + 1-phosphatidyl-1D-myo-inositol 4-phosphate (1-16:1, 2-16:1) -> ADP + H+ + 1-phosphatidyl-1D-myo-inositol 4,5-bisphosphate (1-16:1, 2-16:1) in the nucleus. PI 4-P 5-kinase (1-16:1, 2-16:1), nucleus (EC 2.7.1.68), encoded by MSS4 [G0VBQ0_NAUCC].
- ATP + 1-phosphatidyl-1D-myo-inositol 4-phosphate (1-18:0, 2-16:1) -> ADP + H+ + 1-phosphatidyl-1D-myo-inositol 4,5-bisphosphate (1-18:0, 2-16:1) in the nucleus. PI 4-P 5-kinase (1-18:0, 2-16:1), nucleus (EC 2.7.1.68), encoded by MSS4 [G0VBQ0_NAUCC].
- ATP + 1-phosphatidyl-1D-myo-inositol 4-phosphate (1-18:1, 2-16:1) -> ADP + H+ + 1-phosphatidyl-1D-myo-inositol 4,5-bisphosphate (1-18:1, 2-16:1) in the nucleus. PI 4-P 5-kinase (1-18:1, 2-16:1), nucleus (EC 2.7.1.68), encoded by MSS4 [G0VBQ0_NAUCC].
- ATP + 1-phosphatidyl-1D-myo-inositol 4-phosphate (1-16:0, 2-18:1) -> ADP + H+ + 1-phosphatidyl-1D-myo-inositol 4,5-bisphosphate (1-16:0, 2-18:1) in the nucleus. PI 4-P 5-kinase (1-16:0, 2-18:1), nucleus (EC 2.7.1.68), encoded by MSS4 [G0VBQ0_NAUCC].
- ATP + 1-phosphatidyl-1D-myo-inositol 4-phosphate (1-16:1, 2-18:1) -> ADP + H+ + 1-phosphatidyl-1D-myo-inositol 4,5-bisphosphate (1-16:1, 2-18:1) in the nucleus. PI 4-P 5-kinase (1-16:1, 2-18:1), nucleus (EC 2.7.1.68), encoded by MSS4 [G0VBQ0_NAUCC].
- ATP + 1-phosphatidyl-1D-myo-inositol 4-phosphate (1-18:0, 2-18:1) -> ADP + H+ + 1-phosphatidyl-1D-myo-inositol 4,5-bisphosphate (1-18:0, 2-18:1) in the nucleus. PI 4-P 5-kinase (1-18:0, 2-18:1), nucleus (EC 2.7.1.68), encoded by MSS4 [G0VBQ0_NAUCC].
- ATP + 1-phosphatidyl-1D-myo-inositol 4-phosphate (1-18:1, 2-18:1) -> ADP + H+ + 1-phosphatidyl-1D-myo-inositol 4,5-bisphosphate (1-18:1, 2-18:1) in the nucleus. PI 4-P 5-kinase (1-18:1, 2-18:1), nucleus (EC 2.7.1.68), encoded by MSS4 [G0VBQ0_NAUCC].
- ATP + 1-phosphatidyl-1D-myo-inositol 4-phosphate (1-16:0, 2-16:1) -> H+ + ADP + 1-phosphatidyl-1D-myo-inositol 4,5-bisphosphate (1-16:0, 2-16:1) in the cell envelope. PI 4-P 5-kinase (1-16:0, 2-16:1), cell envelope (EC 2.7.1.68), encoded by MSS4 [G0VBQ0_NAUCC].
- ATP + 1-phosphatidyl-1D-myo-inositol 4-phosphate (1-16:1, 2-16:1) -> H+ + ADP + 1-phosphatidyl-1D-myo-inositol 4,5-bisphosphate (1-16:1, 2-16:1) in the cell envelope. PI 4-P 5-kinase (1-16:1, 2-16:1), cell envelope (EC 2.7.1.68), encoded by MSS4 [G0VBQ0_NAUCC].
- ATP + 1-phosphatidyl-1D-myo-inositol 4-phosphate (1-18:0, 2-16:1) -> H+ + ADP + 1-phosphatidyl-1D-myo-inositol 4,5-bisphosphate (1-18:0, 2-16:1) in the cell envelope. PI 4-P 5-kinase (1-18:0, 2-16:1), cell envelope (EC 2.7.1.68), encoded by MSS4 [G0VBQ0_NAUCC].
- ATP + 1-phosphatidyl-1D-myo-inositol 4-phosphate (1-18:1, 2-16:1) -> H+ + ADP + 1-phosphatidyl-1D-myo-inositol 4,5-bisphosphate (1-18:1, 2-16:1) in the cell envelope. PI 4-P 5-kinase (1-18:1, 2-16:1), cell envelope (EC 2.7.1.68), encoded by MSS4 [G0VBQ0_NAUCC].
- ATP + 1-phosphatidyl-1D-myo-inositol 4-phosphate (1-16:0, 2-18:1) -> H+ + ADP + 1-phosphatidyl-1D-myo-inositol 4,5-bisphosphate (1-16:0, 2-18:1) in the cell envelope. PI 4-P 5-kinase (1-16:0, 2-18:1), cell envelope (EC 2.7.1.68), encoded by MSS4 [G0VBQ0_NAUCC].
- ATP + 1-phosphatidyl-1D-myo-inositol 4-phosphate (1-16:1, 2-18:1) -> H+ + ADP + 1-phosphatidyl-1D-myo-inositol 4,5-bisphosphate (1-16:1, 2-18:1) in the cell envelope. PI 4-P 5-kinase (1-16:1, 2-18:1), cell envelope (EC 2.7.1.68), encoded by MSS4 [G0VBQ0_NAUCC].
- ATP + 1-phosphatidyl-1D-myo-inositol 4-phosphate (1-18:0, 2-18:1) -> H+ + ADP + 1-phosphatidyl-1D-myo-inositol 4,5-bisphosphate (1-18:0, 2-18:1) in the cell envelope. PI 4-P 5-kinase (1-18:0, 2-18:1), cell envelope (EC 2.7.1.68), encoded by MSS4 [G0VBQ0_NAUCC].
- ATP + 1-phosphatidyl-1D-myo-inositol 4-phosphate (1-18:1, 2-18:1) -> H+ + ADP + 1-phosphatidyl-1D-myo-inositol 4,5-bisphosphate (1-18:1, 2-18:1) in the cell envelope. PI 4-P 5-kinase (1-18:1, 2-18:1), cell envelope (EC 2.7.1.68), encoded by MSS4 [G0VBQ0_NAUCC].
- phosphatidylcholine (1-16:0, 2-16:1) [cell envelope] + H2O [cell envelope] + 0.00029869 prot_G0VAD4 [cytoplasm] -> choline [cell envelope] + H+ [cell envelope] + phosphatidate (1-16:0, 2-16:1) [cell envelope]. PC phospholipase D (1-16:0, 2-16:1), cell envelope (No1), encoded by SPO14 [G0VAD4_NAUCC].
- H2O [cell envelope] + phosphatidylcholine (1-16:1, 2-16:1) [cell envelope] + 0.00029869 prot_G0VAD4 [cytoplasm] -> choline [cell envelope] + H+ [cell envelope] + phosphatidate (1-16:1, 2-16:1) [cell envelope]. PC phospholipase D (1-16:1, 2-16:1), cell envelope (No1), encoded by SPO14 [G0VAD4_NAUCC].
- H2O [cell envelope] + phosphatidylcholine (1-18:0, 2-16:1) [cell envelope] + 0.00029869 prot_G0VAD4 [cytoplasm] -> choline [cell envelope] + H+ [cell envelope] + phosphatidate (1-18:0, 2-16:1) [cell envelope]. PC phospholipase D (1-18:0, 2-16:1), cell envelope (No1), encoded by SPO14 [G0VAD4_NAUCC].
- H2O [cell envelope] + phosphatidylcholine (1-18:1, 2-16:1) [cell envelope] + 0.00029869 prot_G0VAD4 [cytoplasm] -> choline [cell envelope] + H+ [cell envelope] + phosphatidate (1-18:1, 2-16:1) [cell envelope]. PC phospholipase D (1-18:1, 2-16:1), cell envelope (No1), encoded by SPO14 [G0VAD4_NAUCC].
- H2O [cell envelope] + phosphatidylcholine (1-16:0, 2-18:1) [cell envelope] + 0.00029869 prot_G0VAD4 [cytoplasm] -> choline [cell envelope] + H+ [cell envelope] + phosphatidate (1-16:0, 2-18:1) [cell envelope]. PC phospholipase D (1-16:0, 2-18:1), cell envelope (No1), encoded by SPO14 [G0VAD4_NAUCC].
- H2O [cell envelope] + phosphatidylcholine (1-16:1, 2-18:1) [cell envelope] + 0.00029869 prot_G0VAD4 [cytoplasm] -> choline [cell envelope] + H+ [cell envelope] + phosphatidate (1-16:1, 2-18:1) [cell envelope]. PC phospholipase D (1-16:1, 2-18:1), cell envelope (No1), encoded by SPO14 [G0VAD4_NAUCC].
- H2O [cell envelope] + phosphatidylcholine (1-18:0, 2-18:1) [cell envelope] + 0.00029869 prot_G0VAD4 [cytoplasm] -> choline [cell envelope] + H+ [cell envelope] + phosphatidate (1-18:0, 2-18:1) [cell envelope]. PC phospholipase D (1-18:0, 2-18:1), cell envelope (No1), encoded by SPO14 [G0VAD4_NAUCC].
- H2O [cell envelope] + phosphatidylcholine (1-18:1, 2-18:1) [cell envelope] + 0.00029869 prot_G0VAD4 [cytoplasm] -> choline [cell envelope] + H+ [cell envelope] + phosphatidate (1-18:1, 2-18:1) [cell envelope]. PC phospholipase D (1-18:1, 2-18:1), cell envelope (No1), encoded by SPO14 [G0VAD4_NAUCC].